One subsystem of EMBL GEMs Microvirga guangxiensis CGMCC 1 7666, a genome-scale metabolic model of Microvirga guangxiensis CGMCC 1 7666: 9 reactions and 11 genes.
The model file names no subsystems; reactions are grouped by the subsystem or pathway that their identifiers have in BiGG, VMH, KEGG or MetaCyc, so a group may be only a fragment of its pathway.

- NADP+ + D-Serine ⇌ 2-Aminomalonate semialdehyde + H+ + NADPH in the cytosol. D-serine dehydrogenase, encoded by WP_091134263.1.
- NADP+ + L-Serine ⇌ 2-Aminomalonate semialdehyde + H+ + NADPH in the cytosol. L-serine dehydrogenase (EC 1.1.1.276), encoded by WP_091134263.1.
- ATP + (R)-Glycerate → D-Glycerate 2-phosphate + ADP + H+ in the cytosol. Glycerate kinase (EC 2.7.1.31), encoded by WP_091129532.1.
- 3-Phospho-D-glycerate + NAD+ → 3-Phosphohydroxypyruvate + H+ + NADH in the cytosol. Phosphoglycerate dehydrogenase (EC 1.1.1.95), encoded by WP_091133864.1 or WP_091134330.1.
- 3-Phosphohydroxypyruvate + L-Glutamate → 2-Oxoglutarate + O-Phospho-L-serine in the cytosol. Phosphoserine transaminase (EC 2.6.1.52), encoded by WP_091133862.1.
- H2O + O-Phospho-L-serine → Phosphate + L-Serine in the cytosol. Phosphoserine phosphatase (L-serine) (EC 3.1.3.3), encoded by WP_091133920.1.
- L-Serine + 5,6,7,8-Tetrahydrofolate ⇌ Glycine + H2O + 5,10-Methylenetetrahydrofolate in the cytosol. Glycine hydroxymethyltransferase, reversible (EC 2.1.2.1), encoded by WP_091134954.1.
- Acetyl-CoA + Glycine ⇌ L-2-Amino-3-oxobutanoate + CoA in the cytosol. Glycine C-acetyltransferase (EC 2.3.1.37), no gene assigned.
- L-Serine → Ammonium + Pyruvate in the cytosol. L-serine deaminase (EC 4.3.1.19), encoded by WP_091129935.1 or WP_091131962.1 or WP_091134966.1 or WP_091139281.1.

Genes: WP_091134263.1, WP_091134954.1, WP_091129532.1, WP_091133864.1, WP_091134330.1, WP_091133862.1, WP_091133920.1, WP_091129935.1, WP_091131962.1, WP_091134966.1, WP_091139281.1

Subsystem: Glycine and Serine Metabolism